Organism: Phyllobacterium zundukense. Proteins placed by automatic annotation (unreviewed entries).

Sub-pathway: L-glutamate from L-proline
Step 2 of 2: L-glutamate gamma-semialdehyde dehydrogenase (EC 1.2.1.88); proline dehydrogenase (EC 1.5.5.2). Genes: B5P45_10990 (A0A2N9VZG8)
  L-glutamate 5-semialdehyde + NAD(+) + H2O = L-glutamate + NADH + 2 H(+) [RHEA:30235]
  L-proline + a quinone = (S)-1-pyrroline-5-carboxylate + a quinol + H(+) [RHEA:23784]

Pathway: L-proline degradation into L-glutamate (amino-acid degradation) in Phyllobacterium zundukense.
